UMP biosynthesis via de novo pathway in Lodderomyces metapsilosis

Class: Pyrimidine metabolism. Proteins placed by automatic annotation (unreviewed entries).

Sub-pathway: (S)-dihydroorotate from bicarbonate
Step 2 of 3: aspartate carbamoyltransferase (EC 2.1.3.2); carbamoyl-phosphate synthase (glutamine-hydrolyzing) (EC 6.3.5.5); carbamoyl-phosphate synthase (ammonia) (EC 6.3.4.16); glutaminase (EC 3.5.1.2). Genes: I9W82_002487 (A0A8H8DE25)
  carbamoyl phosphate + L-aspartate = N-carbamoyl-L-aspartate + phosphate + H(+) [RHEA:20013]
  hydrogencarbonate + L-glutamine + 2 ATP + H2O = carbamoyl phosphate + L-glutamate + 2 ADP + phosphate + 2 H(+) [RHEA:18633]
  hydrogencarbonate + NH4(+) + 2 ATP = carbamoyl phosphate + 2 ADP + phosphate + 2 H(+) [RHEA:18029]
  L-glutamine + H2O = L-glutamate + NH4(+) [RHEA:15889]

Sub-pathway: orotate from (S)-dihydroorotate (quinone route)
Step 1 of 1: dihydroorotate dehydrogenase (quinone) (EC 1.3.5.2). Genes: I9W82_000361 (A0A8H7ZJE5)
  (S)-dihydroorotate + a quinone = orotate + a quinol [RHEA:30187]

Sub-pathway: UMP from orotate
Step 2 of 2: orotidine-5'-phosphate decarboxylase (EC 4.1.1.23). Genes: I9W82_004402 (A0A8H8D9C7)
  orotidine 5'-phosphate + H(+) = UMP + CO2 [RHEA:11596]

Not placed at a step:
Other members. Genes: I9W82_005458 (A0A8H7Z9N1), I9W82_000157 (A0A8H7ZKY0)
